Organism: Oryza sativa Japonica Group
Source: MapMan bin assignment (MapMan store resource 541)

Genes assigned to this bin (1):
- p0c509|rpoc2_orysj

MapMan bin: RNA biosynthesis > organelle machinery > RNA polymerase activities > plastid-encoded RNA polymerase (PEP) complex > core components > core component RpoC2
Identifier: 15.6.1.2.1.4
Parent bin: RNA biosynthesis > organelle machinery > RNA polymerase activities > plastid-encoded RNA polymerase (PEP) complex > core components
